Oxidative phosphorylation in Thermochromatium tepidum ATCC 43061

Class: Energy metabolism. Proteins placed by automatic annotation (unreviewed entries).

Member: cytochrome-c oxidase (EC 7.1.1.9). Genes: ccoN (E6P07_11665, A0A6I6E125)
  4 Fe(II)-[cytochrome c] + O2 + 8 H(+)(in) = 4 Fe(III)-[cytochrome c] + 2 H2O + 4 H(+)(out) [RHEA:11436]
Other members. Genes: ccoP (E6P07_11650, A0A6I6E0X5)
